AGORA2 Bacteroides finegoldii ERR1022319: Pentose phosphate pathway
Organism: Bacteroides finegoldii ERR1022319
20 reactions and 19 genes.

- ATP + 2-deoxy-D-ribose → 2-deoxy-D-ribose 5-phosphate(2-) + ADP + proton in the cytosol. Deoxyribokinase (EC 2.7.1.15), encoded by ERR1022319.contigs.RAST.CDS.3352 or ERR1022319.contigs.RAST.CDS.3358 or ERR1022319.contigs.RAST.CDS.3351. Rhea 30874; KEGG R02750; MetaNetX MNXR97781.
- 2-deoxy-D-ribose 5-phosphate(2-) ⇌ Acetaldehyde + Glyceraldehyde 3-phosphate in the cytosol. 2-Deoxy-D-ribose-5-phosphate acetaldehyde-lyase (EC 4.1.2.4), encoded by ERR1022319.contigs.RAST.CDS.1310. MetaNetX MNXR50871.
- 2-Dehydro-3-deoxy-D-gluconate 6-phosphate ⇌ Glyceraldehyde 3-phosphate + Pyruvate in the cytosol. 2-dehydro-3-deoxy-D-gluconate-6-phosphate (EC 4.1.2.14), encoded by ERR1022319.contigs.RAST.CDS.509 and ERR1022319.contigs.RAST.CDS.509. MetaNetX MNXR55318.
- Glyceraldehyde 3-phosphate + Sedoheptulose 7-phosphate ⇌ D-Erythrose 4-phosphate + D-Fructose 6-phosphate in the cytosol. Transaldolase (EC 2.2.1.2), encoded by ERR1022319.contigs.RAST.CDS.3502. KEGG R01827; MetaNetX MNXR104715.
- Sedoheptulose 1,7-bisphosphate ⇌ Dihydroxyacetone phosphate + D-Erythrose 4-phosphate in the cytosol. Sedoheptulose 1,7-bisphosphate D-glyceraldehyde-3-phosphate-lyase (EC 4.1.2.13), encoded by ERR1022319.contigs.RAST.CDS.3459 or ERR1022319.contigs.RAST.CDS.3501. MetaNetX MNXR2186.
- D-Erythrose 4-phosphate + D-xylulose 5-phosphate(2-) ⇌ D-Fructose 6-phosphate + Glyceraldehyde 3-phosphate in the cytosol. Transketolase (EC 2.2.1.1), encoded by ERR1022319.contigs.RAST.CDS.195. KEGG R01830; MetaNetX MNXR104869.
- alpha-D-Ribose 5-phosphate + D-xylulose 5-phosphate(2-) ⇌ Glyceraldehyde 3-phosphate + Sedoheptulose 7-phosphate in the cytosol. Transketolase (EC 2.2.1.1), encoded by ERR1022319.contigs.RAST.CDS.195. MetaNetX MNXR104868.
- ATP + Sedoheptulose 7-phosphate → ADP + proton + Sedoheptulose 1,7-bisphosphate in the cytosol. ATPSedoheptulose 7-phosphate 1-phosphotransferase (EC 2.7.1.11), encoded by ERR1022319.contigs.RAST.CDS.2240 or ERR1022319.contigs.RAST.CDS.955. MetaNetX MNXR4174.
- beta-D-glucose 6-phosphate + Nicotinamide adenine dinucleotide phosphate ⇌ 6-phospho-D-glucono-1,5-lactone + proton + Nicotinamide adenine dinucleotide phosphate - reduced in the cytosol. beta-D-Glucose-6-phosphateNADP+ 1-oxoreductase (EC 1.1.1.49), encoded by ERR1022319.contigs.RAST.CDS.3085. MetaNetX MNXR2456.
- 6-phospho-D-glucono-1,5-lactone + Water → 6-Phospho-D-gluconate + proton in the cytosol. 6-Phosphogluconolactonase (EC 3.1.1.31), encoded by ERR1022319.contigs.RAST.CDS.3084. Rhea 12559; KEGG R02035; MetaNetX MNXR102539.
- 6-Phospho-D-gluconate + Nicotinamide adenine dinucleotide phosphate → Carbon dioxide + Nicotinamide adenine dinucleotide phosphate - reduced + D-ribulose 5-phosphate(2-) in the cytosol. Phosphogluconate Dehydrogenase (EC 1.1.1.351, 1.1.1.44), encoded by ERR1022319.contigs.RAST.CDS.3086. Rhea 10119; KEGG R01528; MetaNetX MNXR100389.
- D-ribulose 5-phosphate(2-) ⇌ D-xylulose 5-phosphate(2-) in the cytosol. Ribulose 5-Phosphate 3-Epimerase (EC 5.1.3.1), encoded by ERR1022319.contigs.RAST.CDS.3870. KEGG R01529; MetaNetX MNXR104083.
- alpha-D-Ribose 5-phosphate ⇌ D-ribulose 5-phosphate(2-) in the cytosol. Ribose-5-Phosphate Isomerase (EC 5.3.1.6), encoded by ERR1022319.contigs.RAST.CDS.196. MetaNetX MNXR104084.
- 6-Phospho-D-gluconate + Nicotinamide adenine dinucleotide → Carbon dioxide + Nicotinamide adenine dinucleotide - reduced + D-ribulose 5-phosphate(2-) in the cytosol. phosphogluconate dehydrogenase, NAD-dependent, encoded by ERR1022319.contigs.RAST.CDS.3086. MetaNetX MNXR22552.
- D-Glucose 6-phosphate + Nicotinamide adenine dinucleotide phosphate → 6-phospho-D-glucono-1,5-lactone + proton + Nicotinamide adenine dinucleotide phosphate - reduced in the cytosol. glucose 6-phosphate dehydrogenase, encoded by ERR1022319.contigs.RAST.CDS.3085.
- ATP + D-ribose → ADP + proton + alpha-D-Ribose 5-phosphate in the cytosol. Ribokinase (EC 2.7.1.15), encoded by ERR1022319.contigs.RAST.CDS.3351 or ERR1022319.contigs.RAST.CDS.3358 or ERR1022319.contigs.RAST.CDS.3352. MetaNetX MNXR103431.
- ATP + alpha-D-Ribose 5-phosphate ⇌ AMP + proton + 5-Phospho-alpha-D-ribose 1-diphosphate in the cytosol. Phosphoribosylpyrophosphate Synthetase (EC 2.7.6.1), encoded by ERR1022319.contigs.RAST.CDS.1060. MetaNetX MNXR103215.
- ATP + D-ribulose → ADP + proton + D-ribulose 5-phosphate(2-) in the cytosol. D-Ribulokinase (EC 2.7.1.47), encoded by ERR1022319.contigs.RAST.CDS.192.
- ATP + L-Ribulose → ADP + proton + L-Ribulose 5-phosphate in the cytosol. L-ribulokinase (L-ribulose) (EC 2.7.1.16), encoded by ERR1022319.contigs.RAST.CDS.192. MetaNetX MNXR5448.
- ATP + D-xylulose → ADP + proton + D-xylulose 5-phosphate(2-) in the cytosol. Xylulokinase (EC 2.7.1.17), encoded by ERR1022319.contigs.RAST.CDS.1043. KEGG R01639; MetaNetX MNXR105255.